One subsystem of Gut microbiome atlas model msp_1801, a genome-scale metabolic model of Haemophilus parahaemolyticus (metagenomic species pangenome msp_1801): 7 reactions.
The model file names no subsystems; reactions are grouped by the subsystem or pathway that their identifiers have in BiGG, VMH, KEGG or MetaCyc, so a group may be only a fragment of its pathway.

1. L-Leucine:2-oxoglutarate aminotransferase, EC 2.6.1.42, 2.6.1.6, 2.6.1.67
   2-Oxoglutarate + L-Leucine <-> L-Glutamate + 4MOP  (cytosol)

2. L-Valine:2-oxoglutarate aminotransferase, EC 2.6.1.42, 2.6.1.6
   2-Oxoglutarate + L-Valine <-> L-Glutamate + 3-Methyl-2-oxobutanoate  (cytosol)

3. L-Isoleucine:2-oxoglutarate aminotransferase, EC 2.6.1.42
   2-Oxoglutarate + L-Isoleucine <-> L-Glutamate + 3MOP  (cytosol)

4. 3-Hydroxyisopentyl-CoA hydro-lyase, EC 4.2.1.17
   3-Hydroxyisovaleryl-CoA -> H2O + Dimethylacryloyl-CoA  (cytosol)

5. (2S,3S)-3-hydroxy-2-methylbutanoyl-CoA:NAD+ oxidoreductase, EC 1.1.1.35, 1.1.1.178
   NADH + H+ + 2-Methylacetoacetyl-CoA -> NAD + 2-methyl-3-hydroxy-butyryl-CoA  (cytosol)

6. (2S,3S)-3-Hydroxy-2-methylbutanoyl-CoA hydro-liase, EC 4.2.1.17
   2-methyl-3-hydroxy-butyryl-CoA <-> H2O + Tiglyl-CoA  (cytosol)

7. (S)-3-Hydroxyisobutyryl-CoA hydro-lyase, EC 4.2.1.17
   H2O + Methacrylyl-CoA <-> (S)-3-Hydroxyisobutyryl-CoA  (cytosol)

Subsystem: Valine, leucine and isoleucine degradation